Cellular processes

Organism: Arachis hypogaea
Source: Plant Reactome R-AHY-2894886; GO: cellular process (GO:0009987)

Inferred computationally, by protein orthology, from the curated rice pathway; names of forms and residue numbers follow that pathway's proteins.

Child pathways:
- Cell cycle

Members (sub-pathways included) (144): LOC112695749, LOC112696115, LOC112696701, LOC112697201, LOC112697212, LOC112697548, LOC112698020, LOC112701047, LOC112702830, LOC112703157, LOC112703246, LOC112703285, LOC112703587, LOC112705641, LOC112706036, LOC112706056, LOC112706225, LOC112706475, LOC112706653, LOC112706944, LOC112707381, LOC112709572, LOC112710660, LOC112710826, LOC112711976, LOC112712018, LOC112715054, LOC112716013, LOC112716817, LOC112720054, LOC112720527, LOC112720731, LOC112722282, LOC112722590, LOC112723182, LOC112723386, LOC112723563, LOC112727703, LOC112727728, LOC112733847, LOC112733964, LOC112734244, LOC112734538, LOC112734603, LOC112734873, LOC112736355, LOC112736438, LOC112736921, LOC112737224, LOC112737273, LOC112737307, LOC112741013, LOC112741743, LOC112741778, LOC112744116, LOC112747228, LOC112747552, LOC112748623, LOC112750074, LOC112750360, LOC112750848, LOC112754518, LOC112754596, LOC112755099, LOC112755111, LOC112755767, LOC112757993, LOC112758213, LOC112765099, LOC112765179, LOC112766116, LOC112766400, LOC112766437, LOC112766595, LOC112766675, LOC112766737, LOC112771064, LOC112772483, LOC112772705, LOC112775329, LOC112776261, LOC112776583, LOC112779592, LOC112779736, LOC112782750, LOC112784022, LOC112784280, LOC112785285, LOC112789160, LOC112789297, LOC112789346, LOC112789381, LOC112789564, LOC112791802, LOC112791836, LOC112792391, LOC112792610, LOC112795707, LOC112796461, LOC112797472, LOC112799617, LOC112801057, LOC112801608, LOC112805321, arahy.Tifrunner.gnm2.ann2.Ah01g061100, arahy.Tifrunner.gnm2.ann2.Ah01g170900, arahy.Tifrunner.gnm2.ann2.Ah02g389100, arahy.Tifrunner.gnm2.ann2.Ah03g501200, arahy.Tifrunner.gnm2.ann2.Ah03g567000, arahy.Tifrunner.gnm2.ann2.Ah04g095600, arahy.Tifrunner.gnm2.ann2.Ah04g128200, arahy.Tifrunner.gnm2.ann2.Ah05g001000, arahy.Tifrunner.gnm2.ann2.Ah05g056600, arahy.Tifrunner.gnm2.ann2.Ah05g070100, arahy.Tifrunner.gnm2.ann2.Ah05g074400, arahy.Tifrunner.gnm2.ann2.Ah05g074800, arahy.Tifrunner.gnm2.ann2.Ah05g360700, arahy.Tifrunner.gnm2.ann2.Ah05g378900, arahy.Tifrunner.gnm2.ann2.Ah06g110200, arahy.Tifrunner.gnm2.ann2.Ah06g252900, arahy.Tifrunner.gnm2.ann2.Ah06g441500, arahy.Tifrunner.gnm2.ann2.Ah06g448000, arahy.Tifrunner.gnm2.ann2.Ah08g327200, arahy.Tifrunner.gnm2.ann2.Ah0g064400, arahy.Tifrunner.gnm2.ann2.Ah10g144100, arahy.Tifrunner.gnm2.ann2.Ah10g235900, arahy.Tifrunner.gnm2.ann2.Ah11g036200, arahy.Tifrunner.gnm2.ann2.Ah11g049900, arahy.Tifrunner.gnm2.ann2.Ah12g457200, arahy.Tifrunner.gnm2.ann2.Ah13g570300, arahy.Tifrunner.gnm2.ann2.Ah13g595500, arahy.Tifrunner.gnm2.ann2.Ah13g597000, arahy.Tifrunner.gnm2.ann2.Ah14g107300, arahy.Tifrunner.gnm2.ann2.Ah14g249100, arahy.Tifrunner.gnm2.ann2.Ah15g001000, arahy.Tifrunner.gnm2.ann2.Ah15g056600, arahy.Tifrunner.gnm2.ann2.Ah15g071400, arahy.Tifrunner.gnm2.ann2.Ah15g426100, arahy.Tifrunner.gnm2.ann2.Ah16g050200, arahy.Tifrunner.gnm2.ann2.Ah16g521500, arahy.Tifrunner.gnm2.ann2.Ah16g527700, arahy.Tifrunner.gnm2.ann2.Ah18g078200, arahy.Tifrunner.gnm2.ann2.Ah18g304000, arahy.Tifrunner.gnm2.ann2.Ah18g443800